Synthesis and degradation of ketone bodies in Trichinella spiralis
Subsystem of Path2Models BMID000000140484, a genome-scale metabolic model of Trichinella spiralis. It holds 3 reactions and 3 genes.
The model assigns no subsystems; reactions are grouped by the KEGG pathway of their KEGG reaction, so a group may be only a fragment of its pathway. Arrows are two-way because the pipeline did not curate directions.

1. acetyl-CoA:acetoacetyl-CoA C-acetyltransferase (thioester-hydrolysing, carboxymethyl-forming) (MNXR2982_i), EC 2.3.3.10, 4.1.3.5
   H(+) + CoA + (3S)-3-hydroxy-3-methylglutaryl-CoA(5-) <-> acetoacetyl-CoA(4-) + H2O + acetyl-CoA(4-)  (intracellular)
   Genes: Tsp_01940
   KEGG R01978

2. Acetyl-CoA:acetyl-CoA C-acetyltransferase (MNXR341_i), EC 2.3.1.16, 2.3.1.9
   CoA + acetoacetyl-CoA(4-) <-> 2 acetyl-CoA(4-)  (intracellular)
   Genes: Tsp_06165
   KEGG R00238

3. succinyl-CoA:acetoacetate CoA-transferase (MNXR3946_i), EC 2.8.3.5
   acetoacetate + succinyl-CoA(5-) <-> acetoacetyl-CoA(4-) + succinate(2-)  (intracellular)
   Genes: Tsp_11447
   KEGG R00410